# Cytoskeleton in muscle cells - Orcinus orca (killer whale)
KEGG pathway oor04820
Organism: Orcinus orca (killer whale) (Eukaryotes > Animals > Mammals > Artiodactyla)
Derived from the reference map by orthology, which does not show that the pathway is active here.
Class: Cellular Processes > Cell motility

Genes:
* AMPD1 (101274633): AMP deaminase 1 isoform X1 [K01490; EC 3.5.4.6]
* AMPD2 (101277956): AMP deaminase 2 isoform X4 [K01490; EC 3.5.4.6]
* AMPD3 (101279744): AMP deaminase 3 isoform X2 [K01490; EC 3.5.4.6]
* ATP1A1 (101279507): sodium/potassium-transporting ATPase subunit alpha-1 [K01539; EC 7.2.2.13]
* ATP1A3 (101280223): sodium/potassium-transporting ATPase subunit alpha-3 isoform X2 [K01539; EC 7.2.2.13]
* ATP1A4 (101288540): LOW QUALITY PROTEIN: sodium/potassium-transporting ATPase subunit alpha-4 [K01539; EC 7.2.2.13]
* ATP1A2 (101288792): sodium/potassium-transporting ATPase subunit alpha-2 [K01539; EC 7.2.2.13]
* ATP1B3 (101277459): sodium/potassium-transporting ATPase subunit beta-3 [K01540]
* ATP1B1 (101286190): sodium/potassium-transporting ATPase subunit beta-1 [K01540]
* ATP1B2 (101286264): sodium/potassium-transporting ATPase subunit beta-2 [K01540]
* ATP1B4 (101286948): protein ATP1B4 isoform X2 [K01540]
* ENO1 (101276764): alpha-enolase [K01689; EC 4.2.1.11]
* ENO3 (101281561): beta-enolase isoform X1 [K01689; EC 4.2.1.11]
* ENO2 (101288340): gamma-enolase [K01689; EC 4.2.1.11]
* FMN2 (101285815): formin 2 [K02184]
* DAAM2 (101281483): dishevelled associated activator of morphogenesis [K04512]
* DAAM1 (101288759): dishevelled associated activator of morphogenesis [K04512]
* THBS3 (101271822): thrombospondin-3 isoform X1 [K04659]
* THBS2 (101272205): thrombospondin-2 isoform X2 [K04659]
* COMP (101274051): cartilage oligomeric matrix protein [K04659]
* THBS4 (101284998): thrombospondin-4 [K04659]
* DCN (101269874): decorin [K04660]
* LAMA1 (101282490): laminin subunit alpha-1 [K05637]
* LAMA2 (101290006): laminin subunit alpha-2 [K05637]
* ACTG1 (101271282): actin, cytoplasmic 2 [K05692]
* ACTB (101277826): actin, cytoplasmic 1 [K05692]
* VCL (101280840): vinculin [K05700]
* FN1 (101275475): fibronectin isoform X5 [K05717]
* ITGB1 (101283510): integrin beta-1 isoform X1 [K05719]
* MYL1 (101280177): myosin light chain 1 [K05738]
* DIAPH1 (101281188): diaphanous 1 [K05740]
* DIAPH2 (101276728): diaphanous 2 [K05741]
* DIAPH3 (101277713): diaphanous 3 [K05745]
* TNNC1 (101270936): troponin C, slow skeletal and cardiac muscles [K05865]
* SPTAN1 (101270445): spectrin alpha, non-erythrocytic (fodrin) [K06114]
* SPTBN4 (101269631): spectrin beta, non-erythrocytic 1/4/5 [K06115]
* SPTBN1 (101270259): spectrin beta, non-erythrocytic 1/4/5 [K06115]
* COL1A1 (101278764): collagen alpha-1(I) chain [K06236]
* COL1A2 (101289458): collagen alpha-2(I) chain [K06236]
* COL4A3 (101270978): collagen alpha-3(IV) chain [K06237]
* COL4A2 (101276186): collagen alpha-2(IV) chain [K06237]
* COL4A4 (101278113): collagen alpha-4(IV) chain [K06237]
* COL4A1 (101280233): collagen alpha-1(IV) chain isoform X1 [K06237]
* COL4A6 (101289595): collagen alpha-6(IV) chain isoform X1 [K06237]
* COL4A5 (101289846): collagen alpha-5(IV) chain isoform X1 [K06237]
* COL6A3 (101273414): collagen alpha-3(VI) chain isoform X1 [K06238]
* COL6A5 (101282272): collagen alpha-5(VI) chain [K06238]
* COL6A6 (101283292): collagen alpha-6(VI) chain [K06238]
* COL6A1 (101287775): collagen alpha-1(VI) chain [K06238]
* COL6A2 (101288202): collagen alpha-2(VI) chain isoform X1 [K06238]
* AGRN (101275438): agrin isoform X1 [K06254]
* HSPG2 (101272353): basement membrane-specific heparan sulfate proteoglycan core protein isoform X1 [K06255]
* SDC1 (101279228): syndecan-1 [K06257]
* DAG1 (101275482): dystroglycan 1 [K06265]
* TLN1 (101271674): talin [K06271]
* TLN2 (101282992): talin [K06271]
* ZYX (101270708): zyxin [K06273]
* ITGA2B (101276321): integrin alpha-IIb isoform X2 [K06476]
* ITGA1 (101277805): integrin alpha-1 isoform X1 [K06480]
* ITGA2 (101282448): integrin alpha-2 [K06481]
* ITGA3 (101280352): integrin alpha-3 isoform X1 [K06482]
* ITGA4 (101290446): integrin alpha-4 [K06483]
* ITGA5 (101275353): integrin alpha-5 [K06484]
* ITGA6 (101271340): integrin alpha-6 isoform X1 [K06485]
* ITGAV (101286638): integrin alpha-V isoform X1 [K06487]
* ITGB3 (101275188): integrin beta-3 [K06493]
* ITGB4 (101273546): integrin beta-4 isoform X3 [K06525]
* ITGA7 (101273022): integrin alpha-7 isoform X1 [K06583]
* ITGA8 (101281273): integrin alpha-8 isoform X1 [K06584]
* ITGA9 (101280770): integrin alpha-9 [K06585]
* ITGA10 (101287107): integrin alpha-10 isoform X4 [K06586]
* ITGA11 (101269976): integrin alpha-11 [K06587]
* ITGB5 (101280596): integrin beta-5 isoform X2 [K06588]
* ITGB6 (101277413): integrin beta-6 isoform X1 [K06589]
* ITGB7 (101289968): integrin beta-7 [K06590]
* ITGB8 (101284210): integrin beta-8 isoform X1 [K06591]
* VCAN (101282180): versican core protein isoform X1 [K06793]
* FBN1 (101290335): fibrillin-1 [K06825]
* NID1 (101271764): nidogen-1 isoform X2 [K06826]
* NID2 (101271910): nidogen-2 isoform X2 [K06826]
* DSG2 (101283844): desmoglein 2 [K07597]
* DSC2 (101290216): desmocollin 2 [K07601]
* VIM (101283435): vimentin [K07606]
* DES (101282019): desmin [K07610]
* LMNB1 (101280424): lamin B [K07611]
* LMNB2 (101285668): lamin B [K07611]
* BGN (101273604): biglycan [K08118]
* COL9A3 (101271145): collagen alpha-3(IX) chain [K08131]
* COL9A1 (101279052): collagen alpha-1(IX) chain isoform X1 [K08131]
* COL9A2 (101282886): collagen alpha-2(IX) chain [K08131]
* CAPN3 (101289409): calpain-3 isoform X3 [K08573; EC 3.4.22.54]
* ANK2 (101270747): ankyrin-2 [K09255]
* ANK3 (101270654): ankyrin-3 [K09259]
* TPM3 (101283198): tropomyosin 3 [K09290]
* CSRP1 (101270761): cysteine and glycine-rich protein 1 [K09377]
* CSRP3 (101275046): cysteine and glycine-rich protein 3 [K09377]
* CSRP2 (101277586): cysteine and glycine-rich protein 2 [K09377]
* JUP (101275133): junction plakoglobin [K10056]
* MYL2 (101287240): myosin regulatory light chain 2 [K10351]
* MYH10 (101276579): myosin heavy chain 9/10/11/14 [K10352]
* MYH11 (101281893): myosin heavy chain 9/10/11/14 [K10352]
* MYH9 (101286994): myosin heavy chain 9/10/11/14 [K10352]
* MYH14 (101288377): myosin heavy chain 9/10/11/14 [K10352]
* ACTA1 (101279752): actin, alpha skeletal muscle [K10354]
* CAPZA3 (101270206): F-actin-capping protein subunit alpha-3 [K10364]
* 101274523: F-actin-capping protein subunit alpha-1-like [K10364]
* CAPZA2 (101279891): F-actin-capping protein subunit alpha-2 isoform X1 [K10364]
* CAPZA1 (101280102): F-actin-capping protein subunit alpha-1 [K10364]
* 101283115: F-actin-capping protein subunit alpha-2-like [K10364]
* 101288976: F-actin-capping protein subunit alpha-1 [K10364]
* CAPZB (101283838): F-actin-capping protein subunit beta isoform X2 [K10365]
* TMOD3 (101271140): tropomodulin [K10370]
* TMOD2 (101271393): tropomodulin [K10370]
* TMOD4 (101276069): tropomodulin [K10370]
* TMOD1 (101283335): tropomodulin [K10370]
* TNNI1 (125960299): troponin I, slow skeletal muscle [K10371]
* TNNT1 (101276306): troponin T, slow skeletal muscle [K10372]
* TPM1 (101283240): tropomyosin 1 [K10373]
* TPM2 (101270946): tropomyosin 2 [K10374]
* TPM4 (101274446): tropomyosin 4 [K10375]
* DSP (101285221): desmoplakin [K10381]
* 101271232: plectin [K10388]
* TRIM54 (101275750): tripartite motif-containing protein 54 [K10653]
* TRIM55 (101270218): tripartite motif-containing protein 55 isoform X1 [K10654]
* TRIM63 (101280381): E3 ubiquitin-protein ligase TRIM63 isoform X1 [K10655; EC 2.3.2.27]
* TNNC2 (101274518): troponin C, skeletal muscle [K12042]
* TNNI2 (101279659): troponin I, fast skeletal muscle [K12043]
* TNNI3 (101276056): troponin I, cardiac muscle isoform X2 [K12044]
* TNNT2 (101271661): troponin T, cardiac muscle [K12045]
* TNNT3 (101279413): troponin T, fast skeletal muscle [K12046]
* ACTC1 (101287649): actin, alpha cardiac muscle [K12314]
* ACTG2 (101269735): actin, gamma-enteric smooth muscle [K12315]
* MYBPC1 (101272850): myosin-binding protein C, slow-type [K12557]
* MYBPC2 (101286432): myosin-binding protein C, fast-type [K12558]
* SGCD (101284198): delta-sarcoglycan [K12563]
* SGCG (101284033): gamma-sarcoglycan [K12564]
* SGCA (101279181): alpha-sarcoglycan [K12565]
* SGCB (101288562): beta-sarcoglycan [K12566]
* TTN (101287117): titin isoform X1 [K12567; EC 2.7.11.1]
* MYBPC3 (101288961): myosin-binding protein C, cardiac-type [K12568]
* EMD (101275503): emerin [K12569]
* 117197868: emerin [K12569]
* LMNA (101283048): lamin A/C [K12641]
* PKP2 (101270039): plakophilin 2 [K12642]
* MYL3 (101277071): myosin light chain 3 [K12749]
* MYL4 (101275610): myosin light chain 4 [K12750]
* MYL5 (101270012): myosin light chain 5 isoform X2 [K12753]
* MYL7 (101287277): myosin regulatory light chain 7 [K12754]
* MYL9 (101270950): myosin regulatory light polypeptide 9 [K12755]
* MYL11 (101277255): fast skeletal myosin light chain 2 [K12758]
* ELN (101276586): elastin [K14211]
* FHL1 (101275367): four and a half LIM domains protein 1 isoform X1 [K14365]
* FHL2 (101275028): four and a half LIM domains protein 2 isoform X2 [K14380]
* SDC2 (101282487): syndecan-2 [K16336]
* SDC3 (101279780): syndecan 3 [K16337]
* SDC4 (101274269): syndecan-4 [K16338]
* THBS1 (101283920): thrombospondin-1 [K16857]
* FBLN2 (101279107): fibulin 1/2 [K17307]
* FBLN1 (101282346): fibulin 1/2 [K17307]
* OBSCN (101269927): obscurin isoform X1 [K17531; EC 2.7.11.1]
* 101290098: myosin-7 [K17751]
* 101290350: myosin-6 [K17751]
* NEB (101275025): nebulin [K18267]
* SYNE1 (101279019): nesprin-1 isoform X2 [K19326]
* SYNE2 (101279176): nesprin-2 isoform X1 [K19346]
* SUN2 (101272965): SUN domain-containing protein 2 isoform X3 [K19347]
* SUN1 (101288390): SUN domain-containing protein 1 isoform X4 [K19347]
* LBR (101288815): delta(14)-sterol reductase LBR isoform X1 [K19532; EC 1.3.1.70]
* COL3A1 (101288838): collagen alpha-1(III) chain [K19720]
* COL5A1 (101270850): collagen alpha-1(V) chain isoform X1 [K19721]
* COL5A3 (101273964): collagen alpha-3(V) chain isoform X4 [K19721]
* COL24A1 (101281200): collagen alpha-1(XXIV) chain [K19721]
* COL27A1 (101286961): collagen alpha-1(XXVII) chain [K19721]
* COL11A1 (101287083): collagen alpha-1(XI) chain [K19721]
* COL11A2 (101287796): collagen alpha-2(XI) chain [K19721]
* COL5A2 (101289092): collagen alpha-2(V) chain isoform X1 [K19721]
* PDLIM7 (101275492): PDZ and LIM domain protein 7 isoform X1 [K19867]
* LDB3 (101283503): LIM domain-binding protein 3 isoform X1 [K19867]
* PDLIM5 (101285878): PDZ and LIM domain protein 5 isoform X1 [K19867]
* MYOT (101279676): myotilin isoform X1 [K19875]
* TCAP (101282863): telethonin [K19879]
* ACTN2 (101273537): alpha-actinin-2 [K21073]
* ACTN3 (101278098): alpha-actinin-3 [K21073]
* ANKRD1 (101273043): ankyrin repeat domain-containing protein 1 [K21433]
* ANKRD2 (101271501): ankyrin repeat domain-containing protein 2 isoform X1 [K21434]
* ANKRD23 (101279163): LOW QUALITY PROTEIN: ankyrin repeat domain-containing protein 23 [K21438]
* SYNE3 (101276376): nesprin-3 isoform X2 [K21761]
* MYPN (101278017): myopalladin [K22028]
* LMOD1 (101269608): leiomodin [K22030]
* LMOD3 (101277335): leiomodin [K22030]
* LMOD2 (101282043): leiomodin [K22030]
* SSPN (101281403): sarcospan [K22194]
* FBN2 (101282348): fibrillin-2 [K23342]
* FBN3 (101289342): fibrillin-3 [K23342]
* PDLIM2 (101272177): LOW QUALITY PROTEIN: PDZ and LIM domain protein 2 [K23353]
* PDLIM1 (101282464): PDZ and LIM domain protein 1 [K23353]
* PDLIM3 (101285740): PDZ and LIM domain protein 3 isoform X2 [K23353]
* PDLIM4 (101288005): PDZ and LIM domain protein 4 [K23353]
* SPTBN2 (101281021): spectrin beta, non-erythrocytic 2 [K23932]
* FMNL1 (101270362): formic-like protein [K23957]
* FMNL2 (101274778): formic-like protein [K23957]
* FMNL3 (101286807): formic-like protein [K23957]
* INF2 (101272551): inverted formin-2 [K23958]
* SNTA1 (101274674): alpha-syntrophin [K24063]
* SNTB1 (101282196): beta-syntrophin [K24064]
* SNTB2 (101289407): beta-syntrophin [K24064]
* SYNPO2 (101290431): synaptopodin-2 [K24066]
* MYH7B (101269312): myosin heavy chain 1/2/3/4/8/13/7B/15 [K24220]
* 101272246: myosin heavy chain 1/2/3/4/8/13/7B/15 [K24220]
* MYH2 (101272496): myosin heavy chain 1/2/3/4/8/13/7B/15 [K24220]
* MYH1 (101272928): myosin heavy chain 1/2/3/4/8/13/7B/15 [K24220]
* 101273183: myosin heavy chain 1/2/3/4/8/13/7B/15 [K24220]
* MYH15 (101286542): myosin heavy chain 1/2/3/4/8/13/7B/15 [K24220]
* FHL3 (101270359): four and a half LIM domains protein 3 isoform X2 [K24414]
* 101287605: nebulin-related-anchoring protein isoform X1 [K24421]
* MYBPHL (101276139): LOW QUALITY PROTEIN: myosin-binding protein H-like [K24494]
* MYBPH (101287940): myosin-binding protein H [K24494]
* MYOM2 (101275635): myomesin-2 [K24495]
* MYOM3 (101286781): myomesin-3 [K24495]
* MYOM1 (101289004): myomesin-1 isoform X1 [K24495]
* NEBL (101289922): nebulette [K25865]
* DTNA (101282330): dystrobrevin alpha [K26998]
* SGCE (101288457): epsilon-sarcoglycan [K27061]
* SGCZ (101272029): zeta-sarcoglycan [K27062]
* XIRP2 (101280468): xin actin-binding repeat-containing protein [K27381]
* XIRP1 (101286300): xin actin-binding repeat-containing protein [K27381]
* CKM (101288817): creatine kinase M-type [K27382; EC 2.7.3.2]
* FLNC (101277589): filamin-C [K27393]
* TMEM43 (101278379): transmembrane protein 43 [K27488]
